Citric acid cycle in Corynebacterium mastitidis DSM 44356
Subsystem of AGORA2 Corynebacterium mastitidis DSM 44356, a genome-scale metabolic model of Corynebacterium mastitidis DSM 44356, version 2.01. It holds 18 reactions and 9 genes.

1. aconitase (half-reaction A, Citrate hydro-lyase), EC 4.2.1.3
   Citrate <-> cis-Aconitate + H2O  (cytosol)
   Genes: unknown gene and can [B140_RS0108235]

2. aconitase (half-reaction B, Isocitrate hydro-lyase), EC 4.2.1.3
   cis-Aconitate + H2O <-> Isocitrate  (cytosol)
   Genes: unknown gene and can [B140_RS0108235]

3. Isocitrate lyase, EC 4.1.3.1
   Isocitrate -> glyoxylate + Succinate  (cytosol)
   Genes: aceA [B140_RS0107540]

4. succinate dehydrogenase, EC 1.3.5.2
   FAD + Succinate <-> FADH2 + Fumarate  (cytosol)
   Genes: unknown gene and B140_RS0109885 and B140_RS0109880

5. fumarate reductase, EC 1.3.99.1
   Fumarate + Menaquinol 8 -> Menaquinone 8 + Succinate  (cytosol)
   Genes: B140_RS0109880 or (B140_RS0109885 and B140_RS0109880)

6. Malate dehydrogenase (menaquinone 8 as acceptor), EC 1.1.5.4
   L-malate + Menaquinone 8 -> Menaquinol 8 + Oxaloacetate  (cytosol)
   Genes: mqo [B140_RS0100495]

7. Malate Dehydrogenase, EC 1.1.1.299, 1.1.1.37
   L-malate + NAD+ <-> H+ + NADH + Oxaloacetate  (cytosol)
   Genes: B140_RS0102060

8. Oxaloacetate synthase, reversible, EC 2.3.3.1, 2.3.3.3, 4.1.3.7
   Citrate + CoA + H+ <-> Acetyl-CoA + H2O + Oxaloacetate  (cytosol)
   Genes: B140_RS0109625

9. succinate dehydrogenase (irreversible), EC 1.3.5.2
   Ubiquinone-8 + Succinate -> Fumarate + Ubiquinol-8  (cytosol)
   Genes: B140_RS0109880 or (B140_RS0109880 and B140_RS0109885)

10. fumarate reductase, EC 1.3.99.1
   2-Demethylmenaquinol 8 + Fumarate -> 2-Demethylmenaquinone 8 + Succinate  (cytosol)
   Genes: B140_RS0109880 or (B140_RS0109885 and B140_RS0109880)

11. fumarate reductase, EC 1.3.99.1
   Fumarate + Ubiquinol-8 -> Ubiquinone-8 + Succinate  (cytosol)

12. Fumarase, EC 4.2.1.2
   Fumarate + H2O <-> L-malate  (cytosol)
   Genes: B140_RS0108845

13. (S)-Malate:FAD oxidoreductase, irreversible
   FAD + L-malate -> FADH2 + Oxaloacetate  (cytosol)
   Genes: mqo [B140_RS0100495]

14. Malate dehydrogenase (ubiquinone 8 as acceptor), EC 1.1.5.4
   L-malate + Ubiquinone-8 -> Oxaloacetate + Ubiquinol-8  (cytosol)
   Genes: mqo [B140_RS0100495]

15. succinate dehyrdogenase, EC 1.3.99.1
   FADH2 + Ubiquinone-8 <-> FAD + Ubiquinol-8  (cytosol)
   Genes: B140_RS0109885 and B140_RS0109880

16. succinyl-CoA:enzyme N6-(dihydrolipoyl)lysine S-succinyltransferase, irreversible
   dihydrolipoamide + Succinyl-CoA -> S-Succinyldihydrolipoamide + CoA  (cytosol)
   Genes: B140_RS0107370

17. 3-Carboxy-1-hydroxypropyl-ThPP:lipoamide, EC 1.2.4.2
   3-Carboxy-1-hydroxypropyl-ThPP + lipoamide <-> S-Succinyldihydrolipoamide + Thiamine diphosphate  (cytosol)
   Genes: B140_RS0107370

18. 2-oxoglutarate dehydrogenase, EC 1.2.4.2
   2-Oxoglutarate + H+ + Thiamine diphosphate -> 3-Carboxy-1-hydroxypropyl-ThPP + CO2  (cytosol)
   Genes: B140_RS0107370

Genes: B140_RS0107370, can, B140_RS0109880, B140_RS0109885, B140_RS0108845, aceA, mqo, B140_RS0102060, B140_RS0109625